# Protein homeostasis > ubiquitin-proteasome system > N-degron pathways > Arg/N-degron pathway

Organism: Solanum tuberosum
Source: MapMan bin assignment (Mercator4 v7, UniTato)

Protein homeostasis > ubiquitin-proteasome system > N-degron pathways > Arg/N-degron pathway > N-terminal modification (13):
- Soltu.DM.06G009100
- Soltu.DM.02G009940
- Soltu.DM.10G003740
- Soltu.DM.03G027010
- Soltu.DM.03G028550
- Soltu.DM.01G031710
- Soltu.DM.05G002610
- Soltu.DM.01G028240
- Soltu.DM.08G014370
- Soltu.DM.02G031960
- Soltu.DM.02G029030
- Soltu.DM.04G010820
- Soltu.DM.07G020950

Protein homeostasis > ubiquitin-proteasome system > N-degron pathways > Arg/N-degron pathway > Arg/N-recognin activities (3):
- Soltu.DM.10G023320
- Soltu.DM.09G002140
- Soltu.DM.09G028850

Identifier: 19.2.1.2
Parent bin: Protein homeostasis > ubiquitin-proteasome system > N-degron pathways
Child terms with annotated genes: Protein homeostasis > ubiquitin-proteasome system > N-degron pathways > Arg/N-degron pathway > N-terminal modification (13); Protein homeostasis > ubiquitin-proteasome system > N-degron pathways > Arg/N-degron pathway > Arg/N-recognin activities (3)
